# RNA processing > RNA 3'-end processing > snRNA maturation > DSP snRNA processing complex

Organism: Lotus japonicus
Source: MapMan bin assignment (PLAZA 5.0)

RNA processing > RNA 3'-end processing > snRNA maturation > DSP snRNA processing complex > component DSP1 (4):
Lj3g0004583, LjContig00564g0002415, LjContig00564g0005363, LjContig00564g0005645

RNA processing > RNA 3'-end processing > snRNA maturation > DSP snRNA processing complex > component DSP2 (1):
Lj5g0021026

RNA processing > RNA 3'-end processing > snRNA maturation > DSP snRNA processing complex > component DSP3/SIEL (1):
Lj1g0025030

RNA processing > RNA 3'-end processing > snRNA maturation > DSP snRNA processing complex > component DSP4 (1):
- Lj3g0026268

RNA processing > RNA 3'-end processing > snRNA maturation > DSP snRNA processing complex > nuclease component CPSF73-I (1):
- Lj6g0014440

Identifier: 16.3.2.1
Parent bin: RNA processing > RNA 3'-end processing > snRNA maturation
Child terms with annotated genes: RNA processing > RNA 3'-end processing > snRNA maturation > DSP snRNA processing complex > component DSP1 (4); RNA processing > RNA 3'-end processing > snRNA maturation > DSP snRNA processing complex > component DSP2 (1); RNA processing > RNA 3'-end processing > snRNA maturation > DSP snRNA processing complex > component DSP3/SIEL (1); RNA processing > RNA 3'-end processing > snRNA maturation > DSP snRNA processing complex > component DSP4 (1); RNA processing > RNA 3'-end processing > snRNA maturation > DSP snRNA processing complex > nuclease component CPSF73-I (1)
